Protein translocation > chloroplast > inner envelope TIC translocation system > redox regulon complex > component *(Tic32)
Solanum tuberosum, MapMan bin assignment (Mercator4 v7, UniTato)

Identifier: 23.1.3.5.1
Parent bin: Protein translocation > chloroplast > inner envelope TIC translocation system > redox regulon complex

Genes assigned to this bin (4):
Soltu.DM.03G018040, Soltu.DM.03G018010, Soltu.DM.03G018020, Soltu.DM.08G027930
